Lipid metabolism > glycerolipid biosynthesis > phosphatidate > diacylglycerol kinase
Oryza sativa ssp. japonica, MapMan bin assignment (PLAZA 5.0)

Identifier: 5.2.1.4
Parent bin: Lipid metabolism > glycerolipid biosynthesis > phosphatidate

Genes assigned to this bin (6):
- LOC4337126 (diacylglycerol kinase 1-like)
- LOC4327055 (diacylglycerol kinase 5)
- LOC4352615 (diacylglycerol kinase 1)
- LOC4330961 (diacylglycerol kinase 7)
- LOC4344812 (diacylglycerol kinase 1-like)
- LOC4351807 (diacylglycerol kinase 2)
